A KEGG organism pathway
Organism: Felis catus (domestic cat) (Eukaryotes > Animals > Mammals > Carnivora)
Derived from the reference map by orthology, which does not show that the pathway is active here.

[Interactions and regulation (reference wiring, genes placed by orthology)]
  Key: -> activation, -| inhibition, => induced expression, =| repressed expression, --- binding, -+- dissociation, ..> indirect effect, -/- lost interaction, ... state change.
  TNF => VCAM1; SELE; ICAM1
  FASLG -> FAS (binding/association)
  TLR9 -> MYD88
  THOP1 -| KNG1
  IFNG => ICAM1; IDO2/IDO1
  F2RL1 -> GNAQ
  GNAQ -> PLCB4 group (PLCB4, PLCB2, PLCB1, PLCB3) (indirect effect)
  PLCB4 group -> PRKCA/PRKCB/PRKCG (indirect effect) via Calcium cation

[Genes]
  IDO2 (101096722): indoleamine 2,3-dioxygenase 2 [K00463; EC 1.13.11.52]
  IDO1 (101096977): indoleamine 2,3-dioxygenase 1 [K00463; EC 1.13.11.52]
  THOP1 (101083746): LOW QUALITY PROTEIN: thimet oligopeptidase [K01392; EC 3.4.24.15]
  PRKCA (101086433): protein kinase C alpha type isoform X1 [K02677; EC 2.7.11.13]
  TNF (493755): tumor necrosis factor precursor [K03156]
  KNG1 (101099143): kininogen-1 isoform X1 [K03898]
  F2RL1 (101082879): proteinase-activated receptor 2 [K04234]
  FASLG (493945): tumor necrosis factor ligand superfamily member 6 [K04389]
  FAS (493881): tumor necrosis factor receptor superfamily member 6 precursor [K04390]
  IL1B (768274): interleukin-1 beta precursor [K04519]
  GNAQ (101094708): guanine nucleotide-binding protein G(q) subunit alpha isoform X2 [K04634]
  IFNG (493965): interferon gamma precursor [K04687]
  MYD88 (101087092): myeloid differentiation primary response protein MyD88 [K04729]
  IL6 (493687): interleukin-6 precursor [K05405]
  IL12A (493741): interleukin-12 subunit alpha precursor [K05406]
  IL12B (768273): interleukin-12 subunit beta precursor [K05425]
  IL10 (493683): interleukin-10 precursor [K05443]
  IL18 (493688): interleukin-18 [K05482]
  PLCB4 (101090005): 1-phosphatidylinositol 4,5-bisphosphate phosphodiesterase beta-4 isoform X1 [K05858; EC 3.1.4.11]
  PLCB2 (101090942): 1-phosphatidylinositol 4,5-bisphosphate phosphodiesterase beta-2 isoform X1 [K05858; EC 3.1.4.11]
  PLCB1 (101092262): 1-phosphatidylinositol 4,5-bisphosphate phosphodiesterase beta-1 isoform X1 [K05858; EC 3.1.4.11]
  PLCB3 (101092961): 1-phosphatidylinositol 4,5-bisphosphate phosphodiesterase beta-3 isoform X1 [K05858; EC 3.1.4.11]
  LAMA4 (101086907): laminin subunit alpha-4 isoform X2 [K06241]
  ICAM1 (101089421): intercellular adhesion molecule 1 isoform X1 [K06490]
  SELE (101085520): E-selectin [K06494]
  VCAM1 (101088865): vascular cell adhesion protein 1 isoform X1 [K06527]
  APOA1 (101081076): apolipoprotein A-I [K08757]
  TLR9 (493839): toll-like receptor 9 precursor [K10161]
  NPPA (101100575): natriuretic peptides A [K12334]
  101089822: hemoglobin subunit alpha [K13822]
  HBA1 (111558266): hemoglobin subunit alpha [K13822]
  101091307: hemoglobin subunit beta-A\/B [K13823]
  101098159: hemoglobin subunit beta-1 [K13823]
  PRKCB (101088970): protein kinase C beta type isoform X3 [K19662; EC 2.7.11.13]
  PRKCG (101082196): protein kinase C gamma type [K19663; EC 2.7.11.13]

Name of this pathway: African trypanosomiasis - Felis catus (domestic cat)
KEGG pathway fca05143
Class: Human Diseases > Infectious disease: parasitic

Trypanosoma brucei, the parasite responsible for African trypanosomiasis (sleeping sickness), are spread by the tsetse fly in sub-Saharan Africa. The parasites are able to pass through the blood-brain barrier and cause neurological damage by inducing cytokines like TNF alpha, IFN gamma, and IL1. These cytokines and other metabolites such as nitric oxide and somnogenic prostaglandin D2 disturb circadian rhythms in patients with African trypanosomiasis.
